XMP biosynthesis via de novo pathway in Hydatigera taeniaeformis

Class: Purine metabolism. Proteins placed by automatic annotation (unreviewed entries).

Sub-pathway: XMP from IMP
Step 1 of 1: IMP dehydrogenase (EC 1.1.1.205). Genes: TTAC_LOCUS1221 (A0A0R3WKI0)
  IMP + NAD(+) + H2O = XMP + NADH + H(+) [RHEA:11708]
